Organism: Gossypium hirsutum
Source: MapMan bin assignment (PLAZA 5.0)

Genes assigned to this bin (9):
Gohir.D01G199000, Gohir.A01G210100, Gohir.D08G013800, Gohir.A05G289200, Gohir.D05G290600, Gohir.A09G092400, Gohir.A08G003500, Gohir.D10G206500, Gohir.D09G092500

MapMan bin: Cell wall organisation > hemicellulose > heteromannan > biosynthesis > mannan synthase activities > mannan synthase (CSLA)
Identifier: 21.2.3.1.1.1
Parent bin: Cell wall organisation > hemicellulose > heteromannan > biosynthesis > mannan synthase activities
